UDP-alpha-D-glucuronate biosynthesis in Coptotermes formosanus

Class: Nucleotide-sugar biosynthesis. Proteins placed by automatic annotation (unreviewed entries).

Sub-pathway: UDP-alpha-D-glucuronate from UDP-alpha-D-glucose
Step 1 of 1: UDP-glucose 6-dehydrogenase (EC 1.1.1.22). Genes: Cfor_07869 (A0A6L2P7Y8)
  UDP-alpha-D-glucose + 2 NAD(+) + H2O = UDP-alpha-D-glucuronate + 2 NADH + 3 H(+) [RHEA:23596]
